MapMan bin: Protein homeostasis > ubiquitin-proteasome system > ubiquitin-fold protein conjugation > ubiquitin conjugation (ubiquitylation) > polyubiquitination > Ubc13-Uev1 conjugating E2 complex > component Ubc13
Species: Actinidia chinensis
Database: MapMan bin assignment (PLAZA 5.0)
Identifier: 19.2.2.1.5.1.1
Parent bin: Protein homeostasis > ubiquitin-proteasome system > ubiquitin-fold protein conjugation > ubiquitin conjugation (ubiquitylation) > polyubiquitination > Ubc13-Uev1 conjugating E2 complex

Genes assigned to this bin (3):
- Actinidia07726
- Actinidia13871
- Actinidia29220
